maker-scaffold6775-snap-gene-0.49 targets (part 1 of 3)
Eragrostis tef, PlantRegMap

Method: promoter motif matches that lie in conserved elements or pass the FunTFBS conservation filter

Targets with a functional binding site (FunTFBS) (343):
augustus_masked-scaffold11196-abinit-gene-0.1, augustus_masked-scaffold1156-abinit-gene-2.11, augustus_masked-scaffold1309-abinit-gene-2.13, augustus_masked-scaffold14236-abinit-gene-0.0, augustus_masked-scaffold1587-abinit-gene-0.7, augustus_masked-scaffold16247-abinit-gene-0.0, augustus_masked-scaffold173-abinit-gene-0.0, augustus_masked-scaffold18-abinit-gene-0.5, augustus_masked-scaffold1996-abinit-gene-0.11, augustus_masked-scaffold225-abinit-gene-0.0, augustus_masked-scaffold2904-abinit-gene-0.9, augustus_masked-scaffold2984-abinit-gene-0.4, augustus_masked-scaffold3091-abinit-gene-0.6, augustus_masked-scaffold323-abinit-gene-0.3, augustus_masked-scaffold3649-abinit-gene-0.1, augustus_masked-scaffold3685-abinit-gene-1.6, augustus_masked-scaffold3829-abinit-gene-0.3, augustus_masked-scaffold3858-abinit-gene-0.6, augustus_masked-scaffold4033-abinit-gene-0.8, augustus_masked-scaffold409-abinit-gene-2.7, augustus_masked-scaffold4239-abinit-gene-0.5, augustus_masked-scaffold4351-abinit-gene-0.7, augustus_masked-scaffold4703-abinit-gene-1.15, augustus_masked-scaffold475-abinit-gene-0.0, augustus_masked-scaffold5062-abinit-gene-2.10,
augustus_masked-scaffold5146-abinit-gene-0.5, augustus_masked-scaffold535-abinit-gene-1.7, augustus_masked-scaffold5387-abinit-gene-0.2, augustus_masked-scaffold5601-abinit-gene-1.7, augustus_masked-scaffold5783-abinit-gene-0.9, augustus_masked-scaffold598-abinit-gene-0.9, augustus_masked-scaffold6007-abinit-gene-0.3, augustus_masked-scaffold603-abinit-gene-1.5, augustus_masked-scaffold6562-abinit-gene-0.0, augustus_masked-scaffold6734-abinit-gene-0.0, augustus_masked-scaffold6881-abinit-gene-1.2, augustus_masked-scaffold7411-abinit-gene-0.3, augustus_masked-scaffold7458-abinit-gene-0.3, augustus_masked-scaffold8087-abinit-gene-0.1, augustus_masked-scaffold8268-abinit-gene-0.4, augustus_masked-scaffold8745-abinit-gene-0.0, augustus_masked-scaffold9092-abinit-gene-1.0, augustus_masked-scaffold9568-abinit-gene-0.5, maker-scaffold10056-augustus-gene-0.13, maker-scaffold10208-augustus-gene-0.39, maker-scaffold1039-augustus-gene-3.43, maker-scaffold1042-augustus-gene-0.31, maker-scaffold10559-snap-gene-0.37, maker-scaffold10560-snap-gene-0.35, maker-scaffold1066-snap-gene-0.37,
maker-scaffold1068-snap-gene-1.33, maker-scaffold10768-snap-gene-0.19, maker-scaffold1116-augustus-gene-0.39, maker-scaffold11185-snap-gene-0.27, maker-scaffold1119-snap-gene-1.36, maker-scaffold11190-snap-gene-1.18, maker-scaffold1132-augustus-gene-0.19, maker-scaffold11367-snap-gene-0.51, maker-scaffold11576-augustus-gene-0.5, maker-scaffold11778-augustus-gene-0.18, maker-scaffold11836-augustus-gene-0.39, maker-scaffold11963-snap-gene-0.18, maker-scaffold1261-snap-gene-0.31, maker-scaffold1292-snap-gene-0.33, maker-scaffold1300-augustus-gene-1.53, maker-scaffold1300-snap-gene-1.59, maker-scaffold1309-augustus-gene-1.30, maker-scaffold1327-snap-gene-1.46, maker-scaffold1336-augustus-gene-1.13, maker-scaffold1344-snap-gene-1.54, maker-scaffold13762-snap-gene-0.3, maker-scaffold13848-snap-gene-0.11, maker-scaffold13848-snap-gene-0.12, maker-scaffold13892-augustus-gene-0.29, maker-scaffold1446-snap-gene-0.15,
maker-scaffold1475-augustus-gene-0.15, maker-scaffold15065-augustus-gene-0.12, maker-scaffold1529-augustus-gene-0.30, maker-scaffold1597-snap-gene-2.19, maker-scaffold16247-augustus-gene-0.4, maker-scaffold16381-snap-gene-0.14, maker-scaffold171-augustus-gene-0.21, maker-scaffold1728-snap-gene-1.35, maker-scaffold1740-augustus-gene-0.31, maker-scaffold1753-augustus-gene-1.21, maker-scaffold17543-augustus-gene-0.10, maker-scaffold1767-snap-gene-1.34, maker-scaffold1849-snap-gene-1.52, maker-scaffold1910-augustus-gene-0.25, maker-scaffold1915-snap-gene-1.50, maker-scaffold1934-augustus-gene-1.49, maker-scaffold1948-augustus-gene-0.40, maker-scaffold1997-augustus-gene-0.19, maker-scaffold2-snap-gene-1.29, maker-scaffold20-snap-gene-2.34, maker-scaffold2025-snap-gene-2.47, maker-scaffold2045-augustus-gene-1.30, maker-scaffold21-snap-gene-3.72, maker-scaffold2134-augustus-gene-0.28, maker-scaffold214-augustus-gene-0.35,
maker-scaffold2152-snap-gene-0.34, maker-scaffold2204-snap-gene-0.39, maker-scaffold2209-snap-gene-1.55, maker-scaffold2244-augustus-gene-2.34, maker-scaffold2307-snap-gene-1.50, maker-scaffold231-augustus-gene-2.43, maker-scaffold2319-snap-gene-0.37, maker-scaffold2350-augustus-gene-0.23, maker-scaffold2355-augustus-gene-0.24, maker-scaffold2400-augustus-gene-2.38, maker-scaffold245-snap-gene-0.22, maker-scaffold2559-augustus-gene-1.39, maker-scaffold2572-snap-gene-1.32, maker-scaffold2575-augustus-gene-1.23, maker-scaffold2596-snap-gene-0.33, maker-scaffold2600-augustus-gene-2.31, maker-scaffold2615-augustus-gene-3.52, maker-scaffold2659-augustus-gene-0.29, maker-scaffold2705-augustus-gene-0.25, maker-scaffold2737-snap-gene-2.17, maker-scaffold2739-augustus-gene-0.28, maker-scaffold2746-snap-gene-0.36, maker-scaffold2749-augustus-gene-1.13, maker-scaffold2754-augustus-gene-0.39, maker-scaffold2762-augustus-gene-0.34,
maker-scaffold2779-snap-gene-0.57, maker-scaffold2782-augustus-gene-2.28, maker-scaffold2790-snap-gene-0.45, maker-scaffold2811-snap-gene-0.35, maker-scaffold2822-snap-gene-0.42, maker-scaffold2844-augustus-gene-0.17, maker-scaffold2844-augustus-gene-0.18, maker-scaffold2854-augustus-gene-0.33, maker-scaffold2894-snap-gene-1.35, maker-scaffold2906-snap-gene-1.39, maker-scaffold2913-augustus-gene-3.39, maker-scaffold2914-snap-gene-1.55, maker-scaffold293-augustus-gene-0.50, maker-scaffold2930-augustus-gene-1.40, maker-scaffold2936-augustus-gene-2.27, maker-scaffold2938-snap-gene-2.18, maker-scaffold297-augustus-gene-1.41, maker-scaffold2975-snap-gene-3.39, maker-scaffold3087-augustus-gene-0.41, maker-scaffold3091-augustus-gene-2.29, maker-scaffold3096-augustus-gene-1.50, maker-scaffold3096-augustus-gene-1.59, maker-scaffold3173-augustus-gene-0.33, maker-scaffold3190-augustus-gene-0.24, maker-scaffold3196-augustus-gene-1.30,
maker-scaffold3198-snap-gene-0.19, maker-scaffold3203-snap-gene-2.50, maker-scaffold3231-snap-gene-0.41, maker-scaffold3270-augustus-gene-0.39, maker-scaffold329-augustus-gene-0.19, maker-scaffold3308-snap-gene-1.33, maker-scaffold3333-snap-gene-0.58, maker-scaffold34-augustus-gene-0.20, maker-scaffold3420-augustus-gene-0.35, maker-scaffold3426-snap-gene-0.22, maker-scaffold3430-augustus-gene-0.34, maker-scaffold3430-augustus-gene-1.53, maker-scaffold3435-augustus-gene-0.40, maker-scaffold3449-augustus-gene-0.34, maker-scaffold35-snap-gene-0.31, maker-scaffold36-augustus-gene-1.22, maker-scaffold364-snap-gene-1.43, maker-scaffold3685-snap-gene-1.61, maker-scaffold373-augustus-gene-0.28, maker-scaffold374-snap-gene-0.38, maker-scaffold3754-augustus-gene-0.41, maker-scaffold3829-augustus-gene-0.46, maker-scaffold3853-snap-gene-0.33, maker-scaffold3858-augustus-gene-0.39, maker-scaffold3907-snap-gene-1.35,
maker-scaffold3990-snap-gene-0.29, maker-scaffold4037-augustus-gene-1.37, maker-scaffold4039-augustus-gene-0.7, maker-scaffold409-snap-gene-2.70, maker-scaffold415-snap-gene-0.28, maker-scaffold4163-augustus-gene-0.29, maker-scaffold4203-augustus-gene-1.38, maker-scaffold434-augustus-gene-0.27, maker-scaffold4342-snap-gene-1.31, maker-scaffold4353-augustus-gene-0.30, maker-scaffold4369-augustus-gene-1.21, maker-scaffold4431-snap-gene-3.45, maker-scaffold4470-snap-gene-1.30, maker-scaffold4519-augustus-gene-0.31, maker-scaffold4564-augustus-gene-0.35, maker-scaffold461-augustus-gene-2.31, maker-scaffold461-snap-gene-1.39, maker-scaffold4647-augustus-gene-1.38, maker-scaffold4662-snap-gene-1.45, maker-scaffold4696-augustus-gene-0.22, maker-scaffold4715-augustus-gene-0.17, maker-scaffold4792-augustus-gene-1.10, maker-scaffold48-augustus-gene-2.34, maker-scaffold4802-snap-gene-1.35, maker-scaffold4814-augustus-gene-0.26,
maker-scaffold4845-augustus-gene-0.15, maker-scaffold4872-augustus-gene-0.21, maker-scaffold489-snap-gene-2.66, maker-scaffold501-augustus-gene-0.20, maker-scaffold5012-snap-gene-0.16, maker-scaffold5062-augustus-gene-2.49, maker-scaffold5062-snap-gene-1.26, maker-scaffold5081-augustus-gene-0.35, maker-scaffold51-snap-gene-4.16, maker-scaffold510-snap-gene-0.20, maker-scaffold5125-augustus-gene-0.23, maker-scaffold5125-augustus-gene-0.24, maker-scaffold5125-snap-gene-0.25, maker-scaffold5151-augustus-gene-0.25, maker-scaffold5159-snap-gene-0.42, maker-scaffold5243-snap-gene-0.20, maker-scaffold5273-snap-gene-0.19, maker-scaffold5290-snap-gene-0.33, maker-scaffold5311-augustus-gene-0.27, maker-scaffold532-augustus-gene-0.18, maker-scaffold5350-snap-gene-1.66, maker-scaffold5358-snap-gene-1.8, maker-scaffold5383-augustus-gene-0.39, maker-scaffold5457-snap-gene-0.40, maker-scaffold5472-snap-gene-1.22,
maker-scaffold5482-augustus-gene-0.39, maker-scaffold5482-snap-gene-0.44, maker-scaffold5494-snap-gene-0.35, maker-scaffold562-snap-gene-2.39, maker-scaffold5620-augustus-gene-0.13, maker-scaffold5626-augustus-gene-0.11, maker-scaffold5643-augustus-gene-1.31, maker-scaffold5655-augustus-gene-0.32, maker-scaffold5820-snap-gene-0.34, maker-scaffold587-snap-gene-2.42, maker-scaffold5889-augustus-gene-0.28, maker-scaffold602-snap-gene-0.45, maker-scaffold6031-augustus-gene-0.56, maker-scaffold6040-snap-gene-1.37, maker-scaffold6079-augustus-gene-0.19, maker-scaffold610-augustus-gene-1.44, maker-scaffold6101-snap-gene-1.30, maker-scaffold6229-augustus-gene-0.57, maker-scaffold6383-snap-gene-0.35, maker-scaffold643-snap-gene-1.47, maker-scaffold6517-augustus-gene-1.15, maker-scaffold6599-augustus-gene-0.15, maker-scaffold676-augustus-gene-0.42, maker-scaffold6823-snap-gene-1.31, maker-scaffold6824-augustus-gene-0.30,
maker-scaffold6855-augustus-gene-0.15, maker-scaffold6887-augustus-gene-0.32, maker-scaffold6892-snap-gene-0.24, maker-scaffold698-augustus-gene-0.48, maker-scaffold7054-snap-gene-0.7, maker-scaffold7069-augustus-gene-1.40, maker-scaffold7073-snap-gene-1.19, maker-scaffold7094-snap-gene-0.10, maker-scaffold7119-augustus-gene-0.20, maker-scaffold7129-snap-gene-0.10, maker-scaffold7156-augustus-gene-0.44, maker-scaffold7282-augustus-gene-0.52, maker-scaffold730-augustus-gene-0.10, maker-scaffold7347-snap-gene-2.19, maker-scaffold7411-snap-gene-0.31, maker-scaffold7451-augustus-gene-0.6, maker-scaffold7497-augustus-gene-0.27, maker-scaffold7497-augustus-gene-0.29, maker-scaffold7505-augustus-gene-0.36, maker-scaffold756-augustus-gene-0.34, maker-scaffold7591-augustus-gene-0.33, maker-scaffold768-augustus-gene-1.23, maker-scaffold7689-augustus-gene-0.48, maker-scaffold7689-augustus-gene-0.49, maker-scaffold783-augustus-gene-2.23,
maker-scaffold7931-augustus-gene-0.30, maker-scaffold8146-snap-gene-0.4, maker-scaffold8157-augustus-gene-0.20, maker-scaffold8349-augustus-gene-0.20, maker-scaffold8394-snap-gene-0.14, maker-scaffold84-augustus-gene-1.13, maker-scaffold84-snap-gene-1.16, maker-scaffold8462-augustus-gene-0.28, maker-scaffold8505-augustus-gene-0.23, maker-scaffold8539-augustus-gene-0.16, maker-scaffold854-augustus-gene-0.36, maker-scaffold8615-augustus-gene-0.6, maker-scaffold868-augustus-gene-1.27, maker-scaffold8756-snap-gene-0.17, maker-scaffold8765-snap-gene-0.39, maker-scaffold8934-snap-gene-1.39, maker-scaffold8973-snap-gene-0.32, maker-scaffold9020-snap-gene-0.21, maker-scaffold9042-augustus-gene-0.36, maker-scaffold9047-augustus-gene-0.11, maker-scaffold905-augustus-gene-0.33, maker-scaffold914-augustus-gene-2.30, maker-scaffold9144-augustus-gene-0.17, maker-scaffold921-snap-gene-0.32, maker-scaffold933-augustus-gene-1.31,
maker-scaffold9365-snap-gene-0.45, maker-scaffold9522-snap-gene-0.10, maker-scaffold9774-augustus-gene-0.19, maker-scaffold981-snap-gene-0.39, maker-scaffold9846-augustus-gene-0.26, maker-scaffold988-augustus-gene-1.42, maker-scaffold9972-snap-gene-0.50, snap_masked-scaffold10437-abinit-gene-0.17, snap_masked-scaffold1325-abinit-gene-1.19, snap_masked-scaffold1365-abinit-gene-0.16, snap_masked-scaffold1506-abinit-gene-1.7, snap_masked-scaffold1698-abinit-gene-0.28, snap_masked-scaffold1951-abinit-gene-1.19, snap_masked-scaffold209-abinit-gene-0.18, snap_masked-scaffold218-abinit-gene-0.10, snap_masked-scaffold22-abinit-gene-1.14, snap_masked-scaffold2547-abinit-gene-0.10, snap_masked-scaffold2596-abinit-gene-0.14, snap_masked-scaffold2739-abinit-gene-0.14, snap_masked-scaffold3225-abinit-gene-0.11, snap_masked-scaffold3280-abinit-gene-2.19, snap_masked-scaffold3392-abinit-gene-0.26, snap_masked-scaffold3399-abinit-gene-0.6, snap_masked-scaffold3496-abinit-gene-0.14, snap_masked-scaffold3628-abinit-gene-0.16,
snap_masked-scaffold3838-abinit-gene-1.12, snap_masked-scaffold4056-abinit-gene-1.17, snap_masked-scaffold4349-abinit-gene-1.26, snap_masked-scaffold4452-abinit-gene-2.15, snap_masked-scaffold4897-abinit-gene-0.13, snap_masked-scaffold5020-abinit-gene-0.21, snap_masked-scaffold5202-abinit-gene-0.31, snap_masked-scaffold55-abinit-gene-0.11, snap_masked-scaffold5567-abinit-gene-2.14, snap_masked-scaffold570-abinit-gene-0.15, snap_masked-scaffold5811-abinit-gene-0.7, snap_masked-scaffold7119-abinit-gene-0.8, snap_masked-scaffold740-abinit-gene-0.13, snap_masked-scaffold7458-abinit-gene-0.11, snap_masked-scaffold7591-abinit-gene-1.18, snap_masked-scaffold786-abinit-gene-2.12, snap_masked-scaffold8084-abinit-gene-0.11, snap_masked-scaffold82-abinit-gene-3.16

Targets with a motif in a conserved element (1687):
augustus_masked-scaffold1020-abinit-gene-0.4, augustus_masked-scaffold1022-abinit-gene-0.1, augustus_masked-scaffold1050-abinit-gene-0.6, augustus_masked-scaffold10585-abinit-gene-0.6, augustus_masked-scaffold1068-abinit-gene-0.7, augustus_masked-scaffold10818-abinit-gene-1.2, augustus_masked-scaffold1105-abinit-gene-0.3, augustus_masked-scaffold112-abinit-gene-0.0, augustus_masked-scaffold1145-abinit-gene-1.13, augustus_masked-scaffold115-abinit-gene-2.4, augustus_masked-scaffold1165-abinit-gene-0.1, augustus_masked-scaffold11926-abinit-gene-0.0, augustus_masked-scaffold12-abinit-gene-0.7, augustus_masked-scaffold12125-abinit-gene-0.0, augustus_masked-scaffold12314-abinit-gene-0.0, augustus_masked-scaffold1236-abinit-gene-0.8, augustus_masked-scaffold12853-abinit-gene-0.1, augustus_masked-scaffold12921-abinit-gene-0.0, augustus_masked-scaffold12946-abinit-gene-0.5, augustus_masked-scaffold1327-abinit-gene-5.5, augustus_masked-scaffold1344-abinit-gene-0.4, augustus_masked-scaffold13740-abinit-gene-0.1, augustus_masked-scaffold1400-abinit-gene-0.12, augustus_masked-scaffold1400-abinit-gene-0.14, augustus_masked-scaffold1418-abinit-gene-1.1,
augustus_masked-scaffold1418-abinit-gene-1.3, augustus_masked-scaffold15659-abinit-gene-0.2, augustus_masked-scaffold16082-abinit-gene-0.2, augustus_masked-scaffold1662-abinit-gene-0.4, augustus_masked-scaffold1667-abinit-gene-0.1, augustus_masked-scaffold1668-abinit-gene-0.0, augustus_masked-scaffold1740-abinit-gene-0.2, augustus_masked-scaffold18107-abinit-gene-0.1, augustus_masked-scaffold1811-abinit-gene-0.1, augustus_masked-scaffold1822-abinit-gene-1.1, augustus_masked-scaffold1853-abinit-gene-0.5, augustus_masked-scaffold1896-abinit-gene-0.8, augustus_masked-scaffold1915-abinit-gene-1.4, augustus_masked-scaffold2045-abinit-gene-1.1, augustus_masked-scaffold2085-abinit-gene-2.0, augustus_masked-scaffold2161-abinit-gene-0.8, augustus_masked-scaffold2227-abinit-gene-1.1, augustus_masked-scaffold2307-abinit-gene-1.7, augustus_masked-scaffold2360-abinit-gene-3.2, augustus_masked-scaffold2372-abinit-gene-2.8, augustus_masked-scaffold2397-abinit-gene-1.6, augustus_masked-scaffold2401-abinit-gene-0.1, augustus_masked-scaffold2422-abinit-gene-1.6, augustus_masked-scaffold2572-abinit-gene-1.5, augustus_masked-scaffold2654-abinit-gene-1.6,
augustus_masked-scaffold2756-abinit-gene-0.2, augustus_masked-scaffold2788-abinit-gene-2.1, augustus_masked-scaffold2802-abinit-gene-0.0, augustus_masked-scaffold2806-abinit-gene-0.11, augustus_masked-scaffold2832-abinit-gene-0.3, augustus_masked-scaffold2848-abinit-gene-0.2, augustus_masked-scaffold287-abinit-gene-0.6, augustus_masked-scaffold2913-abinit-gene-2.4, augustus_masked-scaffold2923-abinit-gene-2.4, augustus_masked-scaffold2964-abinit-gene-1.1, augustus_masked-scaffold2987-abinit-gene-0.2, augustus_masked-scaffold3014-abinit-gene-0.1, augustus_masked-scaffold3047-abinit-gene-0.4, augustus_masked-scaffold3063-abinit-gene-0.6, augustus_masked-scaffold3116-abinit-gene-0.3, augustus_masked-scaffold3118-abinit-gene-0.0, augustus_masked-scaffold3140-abinit-gene-0.10, augustus_masked-scaffold3234-abinit-gene-0.14, augustus_masked-scaffold3265-abinit-gene-0.0, augustus_masked-scaffold3287-abinit-gene-0.0, augustus_masked-scaffold3321-abinit-gene-0.1, augustus_masked-scaffold3334-abinit-gene-1.8, augustus_masked-scaffold3430-abinit-gene-1.6, augustus_masked-scaffold352-abinit-gene-0.1, augustus_masked-scaffold3538-abinit-gene-0.5,
augustus_masked-scaffold3548-abinit-gene-2.2, augustus_masked-scaffold3610-abinit-gene-0.5, augustus_masked-scaffold3622-abinit-gene-0.5, augustus_masked-scaffold3685-abinit-gene-1.14, augustus_masked-scaffold3727-abinit-gene-1.5, augustus_masked-scaffold3763-abinit-gene-1.0, augustus_masked-scaffold3767-abinit-gene-2.2, augustus_masked-scaffold3771-abinit-gene-0.2, augustus_masked-scaffold380-abinit-gene-0.2, augustus_masked-scaffold3829-abinit-gene-1.9, augustus_masked-scaffold383-abinit-gene-2.6, augustus_masked-scaffold3867-abinit-gene-0.3, augustus_masked-scaffold390-abinit-gene-1.8, augustus_masked-scaffold3901-abinit-gene-1.16, augustus_masked-scaffold3958-abinit-gene-4.5, augustus_masked-scaffold4103-abinit-gene-0.1, augustus_masked-scaffold411-abinit-gene-0.4, augustus_masked-scaffold4134-abinit-gene-0.4, augustus_masked-scaffold4297-abinit-gene-0.8, augustus_masked-scaffold430-abinit-gene-0.4, augustus_masked-scaffold438-abinit-gene-0.0, augustus_masked-scaffold4435-abinit-gene-0.5, augustus_masked-scaffold4508-abinit-gene-0.1, augustus_masked-scaffold4519-abinit-gene-0.10, augustus_masked-scaffold4523-abinit-gene-0.9,
augustus_masked-scaffold456-abinit-gene-1.0, augustus_masked-scaffold4591-abinit-gene-0.0, augustus_masked-scaffold4598-abinit-gene-0.2, augustus_masked-scaffold461-abinit-gene-0.15, augustus_masked-scaffold4682-abinit-gene-0.4, augustus_masked-scaffold482-abinit-gene-0.6, augustus_masked-scaffold4940-abinit-gene-0.6, augustus_masked-scaffold4952-abinit-gene-0.3, augustus_masked-scaffold4970-abinit-gene-0.10, augustus_masked-scaffold5043-abinit-gene-0.4, augustus_masked-scaffold5051-abinit-gene-1.0, augustus_masked-scaffold51-abinit-gene-1.15, augustus_masked-scaffold5475-abinit-gene-0.7, augustus_masked-scaffold5482-abinit-gene-1.0, augustus_masked-scaffold5600-abinit-gene-2.1, augustus_masked-scaffold5601-abinit-gene-1.9, augustus_masked-scaffold5603-abinit-gene-0.0, augustus_masked-scaffold5613-abinit-gene-0.4, augustus_masked-scaffold587-abinit-gene-1.14, augustus_masked-scaffold5926-abinit-gene-0.0, augustus_masked-scaffold5965-abinit-gene-0.0, augustus_masked-scaffold624-abinit-gene-0.4, augustus_masked-scaffold647-abinit-gene-2.1, augustus_masked-scaffold652-abinit-gene-0.3, augustus_masked-scaffold6523-abinit-gene-1.1,
augustus_masked-scaffold6829-abinit-gene-0.4, augustus_masked-scaffold6862-abinit-gene-0.2, augustus_masked-scaffold7009-abinit-gene-2.5, augustus_masked-scaffold7344-abinit-gene-0.3, augustus_masked-scaffold7347-abinit-gene-2.0, augustus_masked-scaffold7362-abinit-gene-0.4, augustus_masked-scaffold7401-abinit-gene-0.5, augustus_masked-scaffold7420-abinit-gene-0.0, augustus_masked-scaffold756-abinit-gene-1.7, augustus_masked-scaffold7562-abinit-gene-0.4, augustus_masked-scaffold7621-abinit-gene-0.1, augustus_masked-scaffold7631-abinit-gene-1.2, augustus_masked-scaffold773-abinit-gene-0.8, augustus_masked-scaffold785-abinit-gene-0.1, augustus_masked-scaffold7868-abinit-gene-0.2, augustus_masked-scaffold8012-abinit-gene-1.0, augustus_masked-scaffold802-abinit-gene-0.4, augustus_masked-scaffold8204-abinit-gene-0.2, augustus_masked-scaffold827-abinit-gene-0.9, augustus_masked-scaffold8279-abinit-gene-0.11, augustus_masked-scaffold8580-abinit-gene-0.2, augustus_masked-scaffold8707-abinit-gene-0.2, augustus_masked-scaffold8973-abinit-gene-0.0, augustus_masked-scaffold904-abinit-gene-1.4, augustus_masked-scaffold9225-abinit-gene-0.4,
augustus_masked-scaffold958-abinit-gene-0.5, maker-scaffold100-augustus-gene-0.34, maker-scaffold100-snap-gene-1.59, maker-scaffold10016-augustus-gene-0.10, maker-scaffold1004-augustus-gene-1.27, maker-scaffold10080-snap-gene-0.48, maker-scaffold10080-snap-gene-0.50, maker-scaffold10091-snap-gene-0.22, maker-scaffold10091-snap-gene-0.25, maker-scaffold1013-augustus-gene-0.29, maker-scaffold1017-augustus-gene-0.23, maker-scaffold1017-snap-gene-0.27, maker-scaffold10177-snap-gene-0.23, maker-scaffold10186-snap-gene-0.20, maker-scaffold10187-augustus-gene-0.37, maker-scaffold1019-augustus-gene-0.34, maker-scaffold1022-augustus-gene-1.37, maker-scaffold1022-snap-gene-1.46, maker-scaffold1023-augustus-gene-0.40, maker-scaffold10230-snap-gene-0.8, maker-scaffold1024-augustus-gene-0.13, maker-scaffold10266-snap-gene-0.16, maker-scaffold10268-augustus-gene-0.30, maker-scaffold1027-snap-gene-1.48, maker-scaffold1028-augustus-gene-1.28,
maker-scaffold1028-augustus-gene-2.36, maker-scaffold10284-snap-gene-0.49, maker-scaffold10284-snap-gene-0.51, maker-scaffold10288-augustus-gene-0.22, maker-scaffold1029-augustus-gene-1.29, maker-scaffold10297-augustus-gene-0.27, maker-scaffold10318-augustus-gene-0.21, maker-scaffold10318-augustus-gene-0.23, maker-scaffold10320-snap-gene-0.13, maker-scaffold10340-augustus-gene-0.15, maker-scaffold10365-snap-gene-0.47, maker-scaffold1039-snap-gene-3.61, maker-scaffold10403-augustus-gene-0.13, maker-scaffold10493-augustus-gene-0.9, maker-scaffold105-augustus-gene-0.30, maker-scaffold105-augustus-gene-4.44, maker-scaffold105-augustus-gene-4.51, maker-scaffold105-augustus-gene-4.52, maker-scaffold105-snap-gene-0.34, maker-scaffold105-snap-gene-3.54, maker-scaffold105-snap-gene-3.60, maker-scaffold105-snap-gene-6.43, maker-scaffold1050-augustus-gene-0.39, maker-scaffold1050-augustus-gene-0.45, maker-scaffold10508-snap-gene-0.30,
maker-scaffold10514-augustus-gene-0.28, maker-scaffold1052-snap-gene-2.33, maker-scaffold10598-augustus-gene-0.36, maker-scaffold10604-snap-gene-0.31, maker-scaffold10611-augustus-gene-0.31, maker-scaffold10630-augustus-gene-0.36, maker-scaffold1065-augustus-gene-0.37, maker-scaffold1067-snap-gene-0.32, maker-scaffold1068-snap-gene-0.36, maker-scaffold10694-augustus-gene-0.22, maker-scaffold1071-augustus-gene-1.18, maker-scaffold1073-augustus-gene-1.38, maker-scaffold1073-augustus-gene-1.39, maker-scaffold1073-snap-gene-2.26, maker-scaffold10812-augustus-gene-0.10, maker-scaffold1082-snap-gene-0.39, maker-scaffold1082-snap-gene-1.8, maker-scaffold1083-snap-gene-2.31, maker-scaffold10839-augustus-gene-0.24, maker-scaffold10869-augustus-gene-0.28, maker-scaffold10879-augustus-gene-0.29, maker-scaffold10896-augustus-gene-0.31, maker-scaffold10948-augustus-gene-0.25, maker-scaffold1098-snap-gene-3.36, maker-scaffold11003-augustus-gene-0.17,
maker-scaffold1101-augustus-gene-1.48, maker-scaffold1101-snap-gene-0.32, maker-scaffold1101-snap-gene-1.60, maker-scaffold11014-augustus-gene-0.15, maker-scaffold11071-augustus-gene-0.27, maker-scaffold1109-augustus-gene-2.38, maker-scaffold1109-augustus-gene-2.41, maker-scaffold1115-augustus-gene-0.31, maker-scaffold1118-snap-gene-0.43, maker-scaffold1118-snap-gene-1.35, maker-scaffold1118-snap-gene-2.33, maker-scaffold11190-augustus-gene-0.33, maker-scaffold11190-augustus-gene-1.11, maker-scaffold112-augustus-gene-1.10, maker-scaffold112-snap-gene-0.34, maker-scaffold11270-augustus-gene-0.33, maker-scaffold11270-snap-gene-0.38, maker-scaffold113-snap-gene-0.31, maker-scaffold1135-snap-gene-1.21, maker-scaffold11414-snap-gene-0.9, maker-scaffold1145-snap-gene-0.27, maker-scaffold1146-snap-gene-0.35, maker-scaffold1152-augustus-gene-0.31, maker-scaffold1152-snap-gene-0.35, maker-scaffold1156-augustus-gene-1.30,
maker-scaffold1156-snap-gene-2.36, maker-scaffold116-snap-gene-0.44, maker-scaffold116-snap-gene-1.29, maker-scaffold11605-augustus-gene-0.43, maker-scaffold11639-augustus-gene-0.46, maker-scaffold1170-augustus-gene-2.30, maker-scaffold1172-snap-gene-0.34, maker-scaffold1181-snap-gene-0.23, maker-scaffold11899-augustus-gene-0.23, maker-scaffold119-snap-gene-1.47, maker-scaffold11985-snap-gene-0.15, maker-scaffold12089-augustus-gene-0.31, maker-scaffold12097-snap-gene-0.14, maker-scaffold12102-snap-gene-0.12, maker-scaffold1215-augustus-gene-0.34, maker-scaffold12179-augustus-gene-0.12, maker-scaffold122-snap-gene-1.28, maker-scaffold1224-snap-gene-0.26, maker-scaffold1224-snap-gene-0.29, maker-scaffold1231-snap-gene-0.41, maker-scaffold1237-snap-gene-0.11, maker-scaffold1240-snap-gene-1.52, maker-scaffold12448-augustus-gene-0.8, maker-scaffold1256-augustus-gene-1.46, maker-scaffold12566-augustus-gene-0.17,
maker-scaffold12589-augustus-gene-0.8, maker-scaffold1260-augustus-gene-0.41, maker-scaffold12667-augustus-gene-0.40, maker-scaffold127-snap-gene-0.20, maker-scaffold1274-augustus-gene-0.33, maker-scaffold1278-snap-gene-0.45, maker-scaffold1279-augustus-gene-0.18, maker-scaffold1281-augustus-gene-1.45, maker-scaffold1281-augustus-gene-2.32, maker-scaffold1281-snap-gene-2.42, maker-scaffold1282-augustus-gene-0.21, maker-scaffold12917-snap-gene-0.19, maker-scaffold1292-augustus-gene-0.30, maker-scaffold1292-augustus-gene-2.17, maker-scaffold1292-snap-gene-0.31, maker-scaffold1297-augustus-gene-0.43, maker-scaffold13-snap-gene-1.20, maker-scaffold1300-augustus-gene-0.37, maker-scaffold1300-augustus-gene-1.51, maker-scaffold1300-snap-gene-1.54, maker-scaffold1301-augustus-gene-0.40, maker-scaffold13011-augustus-gene-0.12, maker-scaffold1303-augustus-gene-1.20, maker-scaffold131-snap-gene-0.32, maker-scaffold1314-snap-gene-1.43,
maker-scaffold1314-snap-gene-3.51, maker-scaffold1314-snap-gene-4.56, maker-scaffold1316-augustus-gene-0.38, maker-scaffold1325-augustus-gene-0.28, maker-scaffold1326-augustus-gene-0.32, maker-scaffold1327-snap-gene-0.29, maker-scaffold1336-augustus-gene-0.37, maker-scaffold13382-augustus-gene-0.8, maker-scaffold13398-snap-gene-0.13, maker-scaffold1341-snap-gene-1.44, maker-scaffold1341-snap-gene-1.45, maker-scaffold13416-augustus-gene-0.7, maker-scaffold1345-augustus-gene-0.46, maker-scaffold1345-snap-gene-0.50, maker-scaffold1346-augustus-gene-2.41, maker-scaffold1346-snap-gene-0.64, maker-scaffold1356-augustus-gene-0.28, maker-scaffold13570-snap-gene-0.21, maker-scaffold1362-snap-gene-0.50, maker-scaffold1363-snap-gene-0.47, maker-scaffold1365-augustus-gene-1.52, maker-scaffold1365-snap-gene-0.41, maker-scaffold1369-snap-gene-0.13, maker-scaffold1372-snap-gene-1.52, maker-scaffold13740-snap-gene-0.18
